Organism: Mageeibacillus indolicus UPII9-5, genome GCF_000025225.2 (Clostridia); 1 of 18 orthologous groups of one pathway present.

- TraF, Type IV secretion/DNA transfer system protease TraF (COG4959): HMPREF0868_RS04750 (WP_012993567.1, 214 aa), HMPREF0868_RS07935 (WP_012993479.1, 296 aa)
Not found in this genome: VirB1 (COG6031), VirB2 (COG3838), VirB3 (COG3702), VirB4 (COG3451), VirB5 (COG6032), VirB6 (COG3704), VirB7 (COG6033), VirB8 (COG3736), VirB9 (COG3504), VirB10 (COG2948), VirB11 (COG0630), VirD2 (COG3843), VirD4 (COG3505), VirJ (COG3946), TrbD (COG5268), TrbF (COG3701), TrbL (COG3846)

Pathway or system: Type IV secretion system.
